Organism: Solanum tuberosum
Source: MapMan bin assignment (PLAZA 5.0)

Genes assigned to this bin (9):
LOC102578171, LOC102583966, LOC102585210, LOC102588896, LOC102591372, LOC102594434, LOC102595054, PGSC0003DMG400013939, PGSC0003DMG402027132

MapMan bin: Multi-process regulation > Rop-GTPase regulatory system > ROP GTPase effector activities > GTPase effector (BDR)
Identifier: 27.4.5.3
Parent bin: Multi-process regulation > Rop-GTPase regulatory system > ROP GTPase effector activities
